5-methoxycarbonylmethyl-2-thiouridine-tRNA biosynthesis in Zancudomyces culisetae

Class: tRNA modification. Proteins placed by automatic annotation (unreviewed entries).

Other members. Genes: UBA4 (AX774_g7590, A0A1R1PDG5), AX774_g4128 (A0A1R1PGS5), AX774_g5602 (A0A1R1PJ46), AX774_g3940 (A0A1R1PNP8), AX774_g3518 (A0A1R1PPS2), AX774_g3519 (A0A1R1PPU9), AX774_g1777 (A0A1R1PUT7)
